# Zeatin biosynthesis - Apium graveolens (celery)
KEGG pathway agrv00908
Organism: Apium graveolens (celery) (Eukaryotes > Plants > Eudicots > Parsley family)
Projected from a reference pathway through KEGG orthologs, so not all of it need apply to this organism.
Only part of this genome's gene assignments is listed here.
Class: Metabolism > Metabolism of terpenoids and polyketides

[Reactions]
* UDP-glucose + cis-Zeatin => O-beta-D-Glucopyranosyl-cis-zeatin + UDP. UDP-glucose + cis-Zeatin <=> UDP + O-beta-D-Glucopyranosyl-cis-zeatin (R07260, EC 2.4.1.215). Catalysed by cis-zeatin O-glucosyltransferase: 141707805, 141720715.
* Dihydrozeatin + UDP-glucose => UDP + Dihydrozeatin-O-glucoside. Dihydrozeatin + UDP-glucose <=> Dihydrozeatin-O-glucoside + UDP (R08076, EC 2.4.1.-). Catalysed by UDP-glucosyltransferase 73C: 141709022.
* N6-(Delta2-Isopentenyl)-adenine => 3-Methyl-2-butenal + Adenine. N6-(Delta2-Isopentenyl)-adenine + H2O + Acceptor <=> Adenine + 3-Methyl-2-butenal + Reduced acceptor (R05708, EC 1.5.99.12). Catalysed by cytokinin dehydrogenase: 141675001, 141690382, 141692796, 141700344, 141706064.
